Regulon: Spipo13G0048400 targets
Species: Spirodela polyrhiza
Database: PlantRegMap
Method: promoter scan with the factor's binding motif, no further support

Genes with the motif in their promoter (334):
Spipo0G0006800, Spipo0G0018100, Spipo0G0022900, Spipo0G0023300, Spipo0G0029900, Spipo0G0030300, Spipo0G0044800, Spipo0G0047700, Spipo0G0062400, Spipo0G0068500, Spipo0G0073500, Spipo0G0077900, Spipo0G0101500, Spipo0G0106100, Spipo0G0115300, Spipo0G0118800, Spipo0G0119300, Spipo0G0129900, Spipo0G0141400, Spipo0G0141500, Spipo0G0158700, Spipo0G0179300, Spipo0G0181900, Spipo10G0013000, Spipo10G0018200,
Spipo10G0023700, Spipo10G0025400, Spipo10G0025800, Spipo10G0035500, Spipo10G0056800, Spipo11G0000400, Spipo11G0007000, Spipo11G0007300, Spipo11G0033800, Spipo11G0043000, Spipo11G0044000, Spipo11G0044700, Spipo11G0053800, Spipo11G0058000, Spipo12G0009000, Spipo12G0024600, Spipo12G0024700, Spipo12G0032100, Spipo12G0032600, Spipo12G0042300, Spipo12G0046900, Spipo12G0049800, Spipo12G0049900, Spipo12G0051000, Spipo12G0058000,
Spipo13G0003900, Spipo13G0004000, Spipo13G0009700, Spipo13G0010600, Spipo13G0012900, Spipo13G0016700, Spipo13G0022800, Spipo13G0024700, Spipo13G0028900, Spipo13G0030400, Spipo13G0034300, Spipo13G0039100, Spipo13G0043900, Spipo13G0049700, Spipo13G0054300, Spipo13G0055600, Spipo14G0001900, Spipo14G0003200, Spipo14G0004300, Spipo14G0015500, Spipo14G0021800, Spipo14G0025400, Spipo14G0032700, Spipo14G0035300, Spipo14G0039600,
Spipo14G0047500, Spipo14G0051000, Spipo14G0055300, Spipo15G0001400, Spipo15G0004900, Spipo15G0005000, Spipo15G0005900, Spipo15G0008200, Spipo15G0008500, Spipo15G0010500, Spipo15G0019900, Spipo15G0020600, Spipo15G0044500, Spipo16G0000800, Spipo16G0022700, Spipo16G0023100, Spipo16G0029800, Spipo16G0031900, Spipo16G0034300, Spipo16G0034400, Spipo16G0038800, Spipo16G0042600, Spipo16G0044900, Spipo16G0045800, Spipo16G0046400,
Spipo17G0000800, Spipo17G0004800, Spipo17G0008500, Spipo17G0011100, Spipo17G0019200, Spipo17G0027300, Spipo17G0029900, Spipo17G0031000, Spipo17G0037600, Spipo17G0044800, Spipo17G0049800, Spipo18G0008100, Spipo18G0034800, Spipo19G0018900, Spipo19G0019200, Spipo19G0020700, Spipo19G0031800, Spipo1G0002300, Spipo1G0002400, Spipo1G0010700, Spipo1G0011700, Spipo1G0019100, Spipo1G0020000, Spipo1G0021400, Spipo1G0037800,
Spipo1G0039000, Spipo1G0042700, Spipo1G0050500, Spipo1G0057100, Spipo1G0060800, Spipo1G0064100, Spipo1G0066800, Spipo1G0073600, Spipo1G0073700, Spipo1G0076600, Spipo1G0076800, Spipo1G0089400, Spipo1G0089500, Spipo1G0094200, Spipo1G0097800, Spipo1G0105400, Spipo1G0108300, Spipo1G0108400, Spipo1G0110200, Spipo1G0110300, Spipo1G0112000, Spipo1G0114600, Spipo1G0114700, Spipo1G0124800, Spipo20G0016700,
Spipo20G0023300, Spipo20G0027700, Spipo20G0027800, Spipo20G0028000, Spipo20G0031300, Spipo20G0032100, Spipo20G0033200, Spipo21G0004200, Spipo21G0004300, Spipo21G0006000, Spipo21G0012800, Spipo21G0029900, Spipo21G0030100, Spipo21G0030900, Spipo21G0033000, Spipo22G0020000, Spipo22G0020500, Spipo22G0022600, Spipo22G0033800, Spipo22G0034000, Spipo22G0038700, Spipo22G0039200, Spipo23G0008500, Spipo23G0010500, Spipo23G0016400,
Spipo23G0028900, Spipo23G0042900, Spipo24G0000400, Spipo24G0003100, Spipo24G0005600, Spipo24G0015900, Spipo24G0030300, Spipo25G0000800, Spipo25G0012700, Spipo26G0004300, Spipo26G0014100, Spipo26G0014200, Spipo26G0016300, Spipo26G0025600, Spipo27G0005700, Spipo28G0002200, Spipo28G0006300, Spipo28G0008500, Spipo28G0011000, Spipo28G0016700, Spipo28G0017700, Spipo28G0022900, Spipo28G0023000, Spipo29G0007000, Spipo29G0007100,
Spipo29G0007200, Spipo29G0008100, Spipo29G0009500, Spipo29G0009700, Spipo29G0012600, Spipo29G0016900, Spipo29G0017500, Spipo2G0003700, Spipo2G0010100, Spipo2G0010200, Spipo2G0010300, Spipo2G0011500, Spipo2G0049200, Spipo2G0049500, Spipo2G0050600, Spipo2G0059600, Spipo2G0107800, Spipo2G0124600, Spipo2G0124800, Spipo30G0002300, Spipo30G0012600, Spipo31G0002300, Spipo31G0010500, Spipo32G0000200, Spipo32G0004400,
Spipo32G0005900, Spipo3G0008200, Spipo3G0013400, Spipo3G0021200, Spipo3G0025500, Spipo3G0025800, Spipo3G0028700, Spipo3G0031300, Spipo3G0060800, Spipo3G0066300, Spipo3G0071200, Spipo3G0086500, Spipo3G0089200, Spipo3G0089500, Spipo3G0095100, Spipo3G0107400, Spipo3G0108300, Spipo3G0111700, Spipo3G0112600, Spipo3G0112700, Spipo4G0005000, Spipo4G0005900, Spipo4G0041700, Spipo4G0041800, Spipo4G0048000,
Spipo4G0056600, Spipo4G0058300, Spipo4G0058700, Spipo4G0063200, Spipo4G0067200, Spipo4G0078000, Spipo4G0081200, Spipo4G0084400, Spipo4G0090200, Spipo4G0091100, Spipo4G0100200, Spipo5G0009300, Spipo5G0013800, Spipo5G0014600, Spipo5G0015300, Spipo5G0015500, Spipo5G0017000, Spipo5G0017100, Spipo5G0022700, Spipo5G0034200, Spipo5G0034300, Spipo5G0035300, Spipo5G0047200, Spipo5G0052800, Spipo5G0054000,
Spipo5G0071500, Spipo5G0073200, Spipo5G0075900, Spipo6G0000400, Spipo6G0014300, Spipo6G0031500, Spipo6G0033600, Spipo6G0034300, Spipo6G0042400, Spipo6G0053700, Spipo6G0056800, Spipo6G0056900, Spipo6G0059800, Spipo6G0063100, Spipo6G0063400, Spipo6G0064300, Spipo6G0065800, Spipo6G0067400, Spipo6G0071000, Spipo6G0074800, Spipo6G0076500, Spipo7G0009100, Spipo7G0011400, Spipo7G0013900, Spipo7G0018000,
Spipo7G0021000, Spipo7G0033400, Spipo7G0037600, Spipo7G0046700, Spipo7G0049600, Spipo7G0065000, Spipo8G0010400, Spipo8G0012000, Spipo8G0012200, Spipo8G0019900, Spipo8G0023000, Spipo8G0025500, Spipo8G0027700, Spipo8G0043800, Spipo8G0048300, Spipo8G0061500, Spipo8G0062100, Spipo8G0071900, Spipo9G0010500, Spipo9G0012300, Spipo9G0012500, Spipo9G0012600, Spipo9G0015500, Spipo9G0016900, Spipo9G0022800,
Spipo9G0023200, Spipo9G0043100, Spipo9G0047300, Spipo9G0050500, Spipo9G0059900, Spipo9G0060700, Spipo9G0061300, Spipo9G0065000, Spipo9G0069100
